Steroid degradation - Spirosoma linguale
KEGG pathway sli00984
Organism: Spirosoma linguale (Prokaryotes > Bacteria > Bacteroidota > Spirosoma)
Projected from a reference pathway through KEGG orthologs, so not all of it need apply to this organism.
Class: Metabolism > Xenobiotics biodegradation and metabolism

[Reactions]
* 3-[(3aS,4S,5R,7aS)-5-Hydroxy-7a-methyl-1-oxooctahydro-1H-inden-4-yl]-3-oxopropanoyl-CoA => Acetyl-CoA + (3aS,4S,5R,7aS)-5-Hydroxy-7a-methyl-1-oxooctahydro-1H-indene-4-carboxyl-CoA. 3-[(3aS,4S,5R,7aS)-5-Hydroxy-7a-methyl-1-oxooctahydro-1H-inden-4-yl]-3-oxopropanoyl-CoA + CoA <=> (3aS,4S,5R,7aS)-5-Hydroxy-7a-methyl-1-oxooctahydro-1H-indene-4-carboxyl-CoA + Acetyl-CoA (R13479, EC 2.3.1.16). Catalysed by acetyl-CoA acyltransferase: Slin_5109.
* 9-Carboxy-6-methyl-3,7-dioxononanoyl-CoA => Acetyl-CoA + 7-Carboxy-4-methyl-5-oxoheptanoyl-CoA. 9-Carboxy-6-methyl-3,7-dioxononanoyl-CoA + CoA <=> 7-Carboxy-4-methyl-5-oxoheptanoyl-CoA + Acetyl-CoA (R13483, EC 2.3.1.16). Catalysed by acetyl-CoA acyltransferase: Slin_5109.
* 3,24-Dioxocholest-4-en-26-oyl-CoA => Propanoyl-CoA + 3-Oxochol-4-en-24-oyl-CoA. 3,24-Dioxocholest-4-en-26-oyl-CoA + CoA <=> 3-Oxochol-4-en-24-oyl-CoA + Propanoyl-CoA (R13467, EC 2.3.1.16). Catalysed by acetyl-CoA acyltransferase: Slin_5109.
* 3,22-Dioxochol-4-en-24-oyl-CoA => Acetyl-CoA + 3-Oxopregnene-20-carboxyl-CoA. 3,22-Dioxochol-4-en-24-oyl-CoA + CoA <=> 3-Oxopregnene-20-carboxyl-CoA + Acetyl-CoA (R13471, EC 2.3.1.16). Catalysed by acetyl-CoA acyltransferase: Slin_5109.
